Organism: Prasinoderma coloniale
Source: MapMan bin assignment (PLAZA 5.0)

Ferrochelatase (1):
PRCOL_00003592

Oxygenase (1):
PRCOL_00003428

MapMan bin: Coenzyme metabolism > tetrapyrrol biosynthesis > heme biosynthesis and modification
Identifier: 7.12.5
Parent bin: Coenzyme metabolism > tetrapyrrol biosynthesis
Child terms with annotated genes: Coenzyme metabolism > tetrapyrrol biosynthesis > heme biosynthesis and modification > ferrochelatase (1); Coenzyme metabolism > tetrapyrrol biosynthesis > heme biosynthesis and modification > heme oxygenase (1)
